Glycerol degradation via glycerol kinase pathway in Loigolactobacillus backii

Class: Polyol metabolism. Proteins placed by automatic annotation (unreviewed entries).

Sub-pathway: sn-glycerol 3-phosphate from glycerol
Step 1 of 1: glycerol kinase (EC 2.7.1.30). Genes: glpK (AYR53_02965, A0A192H688)
  glycerol + ATP = sn-glycerol 3-phosphate + ADP + H(+) [RHEA:21644]
